# DNA damage response > homologous recombination repair (HR) > single-strand annealing (SSA) pathway > protein factor (XRCC2)

Organism: Beta vulgaris
Source: MapMan bin assignment (PLAZA 5.0)

Genes assigned to this bin (1):
- EL10Ac4g08947

Identifier: 14.3.8.3
Parent bin: DNA damage response > homologous recombination repair (HR) > single-strand annealing (SSA) pathway
